Protein glycosylation in Sphingomonas populi

Class: Protein modification. Proteins placed by automatic annotation (unreviewed entries).

Other members. Genes: EWE75_18880 (A0A4V2DCE9)
